NAD metabolism in Streptococcus salivarius DSM 20560
Subsystem of AGORA2 Streptococcus salivarius DSM 20560, a genome-scale metabolic model of Streptococcus salivarius DSM 20560, version 2.01. It holds 13 reactions and 10 genes.

1. NAD Kinase (NADK), EC 2.7.1.23
   ATP + NAD+ => ADP + H+ + NADP+  (cytosol)
   Genes: BUB10_RS04605

2. NAD kinase (dTTP) (NADK2), EC 2.7.1.23
   dTTP + NAD+ => dTDP + H+ + NADP+  (cytosol)
   Genes: BUB10_RS04605

3. nicotinamide-nucleotide adenylyltransferase (NMNAT), EC 2.7.7.1, 2.7.7.18
   ATP + H+ + NMN => NAD+ + Diphosphate  (cytosol)
   Genes: BUB10_RS09170

4. NMN phosphatase (NMNPH), EC 3.1.3.2
   ADP + H+ + NMN => ATP + N-Ribosylnicotinamide  (cytosol)
   Genes: BUB10_RS09170

5. Purine-Nucleoside Phosphorylase (PNP), EC 2.4.2.-, 2.4.2.1
   phosphate + N-Ribosylnicotinamide <=> H+ + Nicotinamide + alpha-D-Ribose 1-phosphate  (cytosol)
   Genes: (BUB10_RS02010 or BUB10_RS02030) or BUB10_RS02030

6. nicotinamidase (NNAM), EC 3.5.1.19
   H2O + Nicotinamide => Nicotinate + Ammonium  (cytosol)
   Genes: BUB10_RS03695

7. NAPRTase (NAPRT), EC 2.4.2.11
   H+ + Nicotinate + 5-Phospho-alpha-D-ribose 1-diphosphate => Nicotinate D-ribonucleotide + Diphosphate  (cytosol)
   Genes: BUB10_RS08015

8. Nicotinate-Nucleotide Adenylyltransferase (NNATr), EC 2.7.7.1, 2.7.7.18
   ATP + H+ + Nicotinate D-ribonucleotide => Deamino-NAD+ + Diphosphate  (cytosol)
   Genes: BUB10_RS03815

9. NAD synthase (nh3) (NADS1), EC 6.3.1.5, 6.3.5.1
   ATP + Deamino-NAD+ + Ammonium => AMP + H+ + NAD+ + Diphosphate  (cytosol)
   Genes: BUB10_RS08010

10. Nicotinate-nucleotide dimethylbenzimidazole phosphoribosyltransferase (NNDMBRT), EC 2.4.2.21
   5,6-Dimethylbenzimidazole + Nicotinate D-ribonucleotide => N1-(5-Phospho-alpha-D-ribosyl)-5,6-dimethylbenzimidazole + H+ + Nicotinate  (cytosol)

11. nucleotide phosphatase (NP1_r), EC 2.4.2.1
   H+ + Nicotinate + alpha-D-Ribose 1-phosphate <=> Nicotinate D-ribonucleoside + phosphate  (cytosol)
   Genes: BUB10_RS02010 or BUB10_RS02030

12. Nicotinate D-Ribonucleotide Phosphohydrolase (NT5C), EC 3.1.3.-, 3.1.3.5
   H2O + Nicotinate D-ribonucleotide => Nicotinate D-ribonucleoside + phosphate  (cytosol)
   Genes: BUB10_RS01600

13. NADH peroxidase (NPR)
   Hydrogen peroxide + H+ + NADH => 2 H2O + NAD+  (cytosol)
   Genes: BUB10_RS00865